Organism: Granulicella tundricola MP5ACTX9. Proteins placed by automatic annotation (unreviewed entries).

Member: glucuronate isomerase (EC 5.3.1.12). Genes: uxaC (AciX9_2075, E8X1V9)
  D-glucuronate = D-fructuronate [RHEA:13049]
  aldehydo-D-galacturonate = keto-D-tagaturonate [RHEA:27702]

Pathway: pentose and glucuronate interconversion (carbohydrate metabolism) in Granulicella tundricola MP5ACTX9.
